Pathway: Circadian rhythm - fly - Capra hircus (goat)
KEGG pathway chx04711
Organism: Capra hircus (goat) (Eukaryotes > Animals > Mammals > Artiodactyla)
Genes are placed on KEGG's reference pathway by orthology. The organism may not use every step.
Class: Organismal Systems > Environmental adaptation

Circadian rhythm is an internal biological clock, which enables to sustain an approximately 24-hour rhythm in the absence of environmental cues. In the fruit fly Drosophila melanogaster, seven genes that contribute to the central clock function are known: period (per), timeless (tim), Clock (Clk), cycle (cyc), vrille (vri), double-time (dbt), and shaggy (sgg). The core of the circadian clock consists of molecular feedback loops where per and tim gene products (PER and TIM proteins) eventually turn off their own transcription. The CLK/CYC heterodimer activates transcription of per and tim genes, while the PER and TIM repressor proteins accumulate in the cytoplasm. After nuclear entry of PER and TIM, transcription is inhibited by direct binding of the PER/TIM heterodimer to the CLK/CYC heterodimer. This shutoff lasts until the PER and TIM proteins are degraded allowing a new round of transcription to occur.

[Interactions and regulation (reference wiring, genes placed by orthology)]
- 102180576 [CSNK1E] phosphorylates PER2.
- PER2 activates the complex of 102180576 [CSNK1E] + PER2.
- The complex of 102180576 [CSNK1E] + PER2 changes state to the complex of 102180576 [CSNK1E] + PER2.
- The complex of 102180576 [CSNK1E] + PER2 changes state to the complex of 102180576 [CSNK1E] + PER2.
- The complex of 102180576 [CSNK1E] + PER2 inhibits the complex of BMAL1 + CLOCK.
- The complex of BMAL1 + CLOCK induces expression of PER2 and HLF.
- HLF induces expression of CLOCK and BMAL1.
- The complex of LSM12 + ATXN2/ATXN2L indirectly activates PER2.

[Genes]
- CLOCK (102175105): circadian locomoter output cycles protein kaput isoform X1 [K02223; EC 2.3.1.48]
- BMAL1 (102169495): aryl hydrocarbon receptor nuclear translocator-like protein 1 isoform X1 [K02296]
- PER2 (102178971): period circadian protein homolog 2 [K02633]
- GSK3B (102176363): glycogen synthase kinase-3 beta isoform X1 [K03083; EC 2.7.11.26]
- 102180576: casein kinase I isoform X1 [K08960; EC 2.7.11.1]
- HLF (102180343): hepatic leukemia factor isoform X1 [K09057]
- ATXN2 (102180146): ataxin-2 isoform X1 [K23625]
- ATXN2L (102181918): ataxin-2-like protein isoform X1 [K23625]
- LSM12 (102186242): protein LSM12 [K23643]
